MapMan bin: Cytoskeleton organisation > microtubular network > microtubule Tubulin heterodimer formation > gamma-Tubulin Ring Complex (gamma-TuRC) > component GCP6
Species: Musa acuminata
Database: MapMan bin assignment (PLAZA 5.0)
Identifier: 20.1.2.1.6
Parent bin: Cytoskeleton organisation > microtubular network > microtubule Tubulin heterodimer formation > gamma-Tubulin Ring Complex (gamma-TuRC)

Genes assigned to this bin (1):
- Ma10_g09560
